Fatty Acid Metabolism in Nocardia cummidelens NBRC 100378
Subsystem of EMBL GEMs Nocardia cummidelens NBRC 100378, a genome-scale metabolic model of Nocardia cummidelens NBRC 100378. It holds 13 reactions and 9 genes.
The model file names no subsystems; reactions are grouped by the subsystem or pathway that their identifiers have in BiGG, VMH, KEGG or MetaCyc, so a group may be only a fragment of its pathway.

reaction | equation | compartment | EC | gene rule | PMID
DESAT16: Palmitoyl CoA desaturase  n C160CoA   n C161CoA | H+ + NADPH + O2 + Palmitoyl-CoA (n-C16:0CoA) => 2 H2O + Hexadecenoyl-CoA (n-C16:1CoA) + NADP+ | cytosol | 1.14.19.1 | OHS03_RS22255 | -
DESAT18: Stearoyl CoA desaturase  n C180CoA   n C181CoA | H+ + NADPH + O2 + Stearoyl-CoA (n-C18:0CoA) => 2 H2O + NADP+ + Octadecenoyl-CoA (n-C18:1CoA) | cytosol | 1.14.19.1 | WP_056818044.1 | -
FAO10 | ATP + 9 CoA + 7 FAD + 8 H2O + 8 NAD+ + Octadecenoate (n-C18:1) => 9 Acetyl-CoA + AMP + 7 FADH2 + 8 H+ + 8 NADH + Diphosphate | cytosol | - | WP_056814617.1 and WP_056822027.1 and WP_056822029.1 and WP_063006075.1 | -
FAO11 | ATP + 8 CoA + 6 FAD + 7 H2O + Hexadecenoate (n-C16:1) + 7 NAD+ => 8 Acetyl-CoA + AMP + 6 FADH2 + 7 H+ + 7 NADH + Diphosphate | cytosol | - | WP_056814617.1 and WP_056822027.1 and WP_056822029.1 and WP_063006075.1 | -
FAS140: Fatty acid synthase  n C140 | Dodecanoate (n-C12:0) + 3 H+ + Malonyl-CoA + 2 NADPH => CO2 + CoA + H2O + 2 NADP+ + Tetradecanoate (n-C14:0) | cytosol | 2.3.1.85 | OHS03_RS26110 | -
FAO1: Fatty acid oxidation (tetradecanoate) | ATP + 7 CoA + 6 FAD + 6 H2O + 6 NAD+ + Tetradecanoate (n-C14:0) => 7 Acetyl-CoA + AMP + 6 FADH2 + 6 H+ + 6 NADH + Diphosphate | cytosol | - | WP_056814617.1 and WP_056822027.1 and WP_056822029.1 and WP_063006075.1 | -
MCD: Malonyl-CoA Decarboxylase cytoplasmic | H+ + Malonyl-CoA => Acetyl-CoA + CO2 | cytosol | 4.1.1.9 | WP_063004748.1 | -
PLCD | H2O + Phosphatidyl 1D myo inositol => 1,2-Diacyl-sn-glycerol (dihexadecanoyl, n-C16:0) + H+ + 1D-myo-Inositol 1-phosphate | cytosol | - | WP_063005069.1 | -
PLIPA1E160 | H2O + Phosphatidylethanolamine (dihexadecanoyl, n-C16:0) => 2-Acyl-sn-glycero-3-phosphoethanolamine (n-C16:0) + H+ + Hexadecanoate (n-C16:0) | cytosol | 3.1.1.32 | - | -
FAO2: Fatty acid oxidation (n-C16:0) | ATP + 8 CoA + 7 FAD + 7 H2O + Hexadecanoate (n-C16:0) + 7 NAD+ => 8 Acetyl-CoA + AMP + 7 FADH2 + 7 H+ + 7 NADH + Diphosphate | cytosol | - | WP_056814617.1 and WP_056822027.1 and WP_056822029.1 and WP_063006075.1 | -
PLIPA1E180 | H2O + Phosphatidylethanolamine (dioctadecanoyl, n-C18:0) => 2-Acyl-sn-glycero-3-phosphoethanolamine (n-C18:0) + H+ + Octadecanoate (n-C18:0) | cytosol | 3.1.1.32 | - | -
FAO3: Fatty acid oxidation (octadecanoate) | ATP + 9 CoA + 8 FAD + 8 H2O + 8 NAD+ + Octadecanoate (n-C18:0) => 9 Acetyl-CoA + AMP + 8 FADH2 + 8 H+ + 8 NADH + Diphosphate | cytosol | - | WP_056814617.1 and WP_056822027.1 and WP_056822029.1 and WP_063006075.1 | -
FAS200 | 3 H+ + Malonyl-CoA + 2 NADPH + Octadecanoate (n-C18:0) => CO2 + CoA + H2O + 2 NADP+ + Arachidic acid | cytosol | - | - | -